Tryptophan Metabolism (PW684954)

Organism: Desulfovibrio piger ATCC 29098
Category: Metabolic
Propagated by homology from PW000815

Reactions among these elements:
1. 2-Aminoacrylic acid => 2-iminopropanoate
2. 2-iminopropanoate + Water + Hydrogen Ion => Ammonium + Pyruvic acid
3. NAD + Coenzyme A + Pyruvic acid => Acetyl-CoA + Carbon dioxide + NADH
4. 2-Aminobenzoic acid + Phosphoribosyl pyrophosphate => Pyrophosphate +  N-(5-phosphoribosyl)-anthranilate; enzyme: Anthranilate phosphoribosyltransferase

Proteins:
Anthranilate phosphoribosyltransferase; Tryptophan synthase alpha chain; Tryptophan synthase beta chain

Genes in the diagram:
trpD, trpC, DESPIG_00714

Compounds and other labels in the diagram:
(1S,2R)-1-C-(indol-3-yl)glycerol 3-phosphate; 1-(o-carboxyphenylamino)-1'-deoxyribulose 5'-phosphate; 2-Aminoacrylic acid; 2-Aminobenzoic acid; 2-iminopropanoate; Acetyl-CoA; Ammonium; Anthranilate phosphoribosyltransferase; Carbon dioxide; Chorismate; Coenzyme A; D-Glutamine; D-Glyceraldehyde 3-phosphate; Hydrogen Ion; Indole; L-Glutamic acid; L-Glutamine; L-Serine; L-Tryptophan;  N-(5-phosphoribosyl)-anthranilate; NAD; NADH; Phosphate; Phosphoribosyl pyrophosphate; Protein; Pyrophosphate; Pyruvic acid; Water

Summary:
The biosynthesis of L-tryptophan begins with L-glutamine interacting with a chorismate through a anthranilate synthase which results in a L-glutamic acid, a pyruvic acid, a hydrogen ion and a 2-aminobenzoic acid. The aminobenzoic acid interacts with a phosphoribosyl pyrophosphate through an anthranilate synthase component II resulting in a pyrophosphate and a N-(5-phosphoribosyl)-anthranilate. The latter compound is then metabolized by an indole-3-glycerol phosphate synthase / phosphoribosylanthranilate isomerase resulting in a 1-(o-carboxyphenylamino)-1-deoxyribulose 5'-phosphate. This compound then interacts with a hydrogen ion through a indole-3-glycerol phosphate synthase / phosphoribosylanthranilate isomerase resulting in the release of carbon dioxide, a water molecule and a (1S,2R)-1-C-(indol-3-yl)glycerol 3-phosphate. The latter compound then interacts with a D-glyceraldehyde 3-phosphate and an Indole. The indole interacts with an L-serine through a tryptophan synthase, β subunit dimer resulting in a water molecule and an L-tryptophan. The metabolism of L-tryptophan starts with L-tryptophan being dehydrogenated by a tryptophanase / L-cysteine desulfhydrase resulting in the release of a hydrogen ion, an Indole and a 2-aminoacrylic acid. The latter compound is isomerized into a 2-iminopropanoate. This compound then interacts with a water molecule and a hydrogen ion spontaneously resulting in the release of an Ammonium and a pyruvic acid. The pyruvic acid then interacts with a coenzyme A through a NAD driven pyruvate dehydrogenase complex resulting in the release of a NADH, a carbon dioxide and an Acetyl-CoA